Organism: Brachypodius melanocephalos. Proteins placed by automatic annotation (unreviewed entries).

Member: leukotriene-A4 hydrolase (EC 3.3.2.6). Genes: Lta4h (BRAATR_R02576, A0A7K7MNG0)
  leukotriene A4 + H2O = leukotriene B4 [RHEA:22324]

Pathway: leukotriene B4 biosynthesis (lipid metabolism) in Brachypodius melanocephalos.
